GDP-alpha-D-mannose biosynthesis in Alcanivorax borkumensis SK2

Class: Nucleotide-sugar biosynthesis. Proteins placed by automatic annotation (unreviewed entries).

Sub-pathway: GDP-alpha-D-mannose from alpha-D-mannose 1-phosphate (GTP route)
Step 1 of 1: mannose-1-phosphate guanylyltransferase (EC 2.7.7.13). Genes: algA (ABO_0395, Q0VSK5)
  alpha-D-mannose 1-phosphate + GTP + H(+) = GDP-alpha-D-mannose + diphosphate [RHEA:15229]
